One subsystem of EMBL GEMs Marinobacter antarcticus CGMCC 1 10835, a genome-scale metabolic model of Marinobacter antarcticus CGMCC 1 10835: 5 reactions and 4 genes.
The model file names no subsystems; reactions are grouped by the subsystem or pathway that their identifiers have in BiGG, VMH, KEGG or MetaCyc, so a group may be only a fragment of its pathway.

1. Nicotinate-mononucleotide adenylyltransferase, EC 6.3.5.1
   ATP + Deamino-NAD+ + L-Glutamine + H2O => AMP + L-Glutamate + H+ + NAD+ + Diphosphate  (cytosol)
   Genes: WP_072799562.1

2. Nicotinamide ribonucleotide phosphohydrolase, EC 3.1.3.5
   H2O + NMN => Phosphate + N Ribosylnicotinamide C11H15N2O5  (cytosol)
   Genes: WP_072796855.1 or WP_072798265.1 or WP_072798461.1

3. Nucleotide phosphatase, EC 2.4.2.1
   H+ + Nicotinate + Alpha-D-Ribose 1-phosphate => Phosphate + Nicotinate D-ribonucleoside  (cytosol)

4. Nicotinate D-ribonucleotide synthase (ATP), EC 2.7.1.173
   ATP + Nicotinate D-ribonucleoside => ADP + H+ + Nicotinate D-ribonucleotide  (cytosol)
   Genes: WP_072796855.1 or WP_072798265.1 or WP_072798461.1

5. 5'-nucleotidase, EC 3.1.3.5
   H2O + Nicotinate D-ribonucleotide => Phosphate + Nicotinate D-ribonucleoside  (cytosol)
   Genes: WP_072798461.1

Genes: WP_072799562.1, WP_072796855.1, WP_072798265.1, WP_072798461.1

Subsystem: NAD Metabolism